HepG2 (ecModels, cell_lines): Fatty acid activation (endoplasmic reticular)
Organism: Homo sapiens
55 reactions and 7 genes.

reaction | equation | compartment | EC | gene rule | PMID
Long-Chain-Fatty-Acid Coenzyme A Ligase | AMP + lauroyl-CoA + PPi <-> ATP + CoA + lauric acid | endoplasmic reticulum | 6.2.1.3 | ACSL4 or ACSL3 or SLC27A2 or ACSL1 or ACSL6 or ACSL5 | -
Long-Chain-Fatty-Acid Coenzyme A Ligase | AMP + PPi + tridecanoyl-CoA <-> ATP + CoA + tridecylic acid | endoplasmic reticulum | 6.2.1.3 | ACSL4 or ACSL3 or SLC27A2 or ACSL1 or ACSL6 or ACSL5 | -
Long-Chain-Fatty-Acid Coenzyme A Ligase | AMP + myristoyl-CoA + PPi <-> ATP + CoA + myristic acid | endoplasmic reticulum | 6.2.1.3 | ACSL4 or ACSL3 or SLC27A2 or ACSL1 or ACSL6 or ACSL5 | -
Long-Chain-Fatty-Acid Coenzyme A Ligase | 5-tetradecenoyl-CoA + AMP + PPi <-> ATP + CoA + physeteric acid | endoplasmic reticulum | 6.2.1.3 | ACSL4 or ACSL3 or SLC27A2 or ACSL1 or ACSL6 or ACSL5 | -
Long-Chain-Fatty-Acid Coenzyme A Ligase | (9E)-tetradecenoic acid + ATP + CoA <-> (9E)-tetradecenoyl-CoA + AMP + PPi | endoplasmic reticulum | 6.2.1.3 | ACSL4 or ACSL3 or SLC27A2 or ACSL1 or ACSL6 or ACSL5 | -
Long-Chain-Fatty-Acid Coenzyme A Ligase | (7Z)-tetradecenoic acid + ATP + CoA <-> (7Z)-tetradecenoyl-CoA + AMP + PPi | endoplasmic reticulum | 6.2.1.3 | ACSL4 or ACSL3 or SLC27A2 or ACSL1 or ACSL6 or ACSL5 | -
Long-Chain-Fatty-Acid Coenzyme A Ligase | AMP + pentadecanoyl-CoA + PPi <-> ATP + CoA + pentadecylic acid | endoplasmic reticulum | 6.2.1.3 | ACSL4 or ACSL3 or SLC27A2 or ACSL1 or ACSL6 or ACSL5 | -
HMR_2949 | AMP + palmitoyl-CoA + PPi <-> ATP + CoA + palmitate | endoplasmic reticulum | 6.2.1.3 | ACSL4 or ACSL3 or SLC27A2 or ACSL1 or ACSL6 or ACSL5 | -
Long-Chain-Fatty-Acid Coenzyme A Ligase | 7-hexadecenoyl-CoA + AMP + PPi <-> 7-palmitoleic acid + ATP + CoA | endoplasmic reticulum | 6.2.1.3 | ACSL4 or ACSL3 or SLC27A2 or ACSL1 or ACSL6 or ACSL5 | -
HMR_2952 | AMP + palmitoleoyl-CoA + PPi <-> ATP + CoA + palmitolate | endoplasmic reticulum | 6.2.1.3 | ACSL4 or ACSL3 or SLC27A2 or ACSL1 or ACSL6 or ACSL5 | -
Long-Chain-Fatty-Acid Coenzyme A Ligase | AMP + heptadecanoyl-CoA + PPi <-> ATP + CoA + margaric acid | endoplasmic reticulum | 6.2.1.3 | ACSL4 or ACSL3 or SLC27A2 or ACSL1 or ACSL6 or ACSL5 | -
Long-Chain-Fatty-Acid Coenzyme A Ligase | (10Z)-heptadecenoic acid + ATP + CoA <-> (10Z)-heptadecenoyl-CoA + AMP + PPi | endoplasmic reticulum | 6.2.1.3 | ACSL4 or ACSL3 or SLC27A2 or ACSL1 or ACSL6 or ACSL5 | -
Long-Chain-Fatty-Acid Coenzyme A Ligase | 9-heptadecenoyl-CoA + AMP + PPi <-> 9-heptadecylenic acid + ATP + CoA | endoplasmic reticulum | 6.2.1.3 | ACSL4 or ACSL3 or SLC27A2 or ACSL1 or ACSL6 or ACSL5 | -
Long-Chain-Fatty-Acid Coenzyme A Ligase | AMP + PPi + stearoyl-CoA <-> ATP + CoA + stearate | endoplasmic reticulum | 6.2.1.3 | ACSL4 or ACOT2 or ACSL3 or SLC27A2 or ACSL1 or ACSL6 or ACSL5 | -
HMR_2959 | ATP + CoA + oleate -> AMP + oleoyl-CoA + PPi | endoplasmic reticulum | 6.2.1.3 | ACSL4 or ACSL3 or SLC27A2 or ACSL1 or ACSL6 or ACSL5 | -
Long-Chain-Fatty-Acid Coenzyme A Ligase | (9E)-octadecenoyl-CoA + AMP + PPi <-> ATP + CoA + elaidate | endoplasmic reticulum | 6.2.1.3 | ACSL4 or ACSL3 or SLC27A2 or ACSL1 or ACSL6 or ACSL5 | -
Long-Chain-Fatty-Acid Coenzyme A Ligase | (13Z)-octadecenoic acid + ATP + CoA <-> (13Z)-octadecenoyl-CoA + AMP + PPi | endoplasmic reticulum | 6.2.1.3 | ACSL4 or ACSL3 or SLC27A2 or ACSL1 or ACSL6 or ACSL5 | -
Long-Chain-Fatty-Acid Coenzyme A Ligase | AMP + cis-vaccenoyl-CoA + PPi <-> ATP + cis-vaccenic acid + CoA | endoplasmic reticulum | 6.2.1.3 | ACSL4 or ACSL3 or SLC27A2 or ACSL1 or ACSL6 or ACSL5 | -
Long-Chain-Fatty-Acid Coenzyme A Ligase | (6Z,9Z)-octadecadienoic acid + ATP + CoA <-> (6Z,9Z)-octadecadienoyl-CoA + AMP + PPi | endoplasmic reticulum | 6.2.1.3 | ACSL4 or ACSL3 or SLC27A2 or ACSL1 or ACSL6 or ACSL5 | -
Long-Chain-Fatty-Acid Coenzyme A Ligase | AMP + nonadecanoyl-CoA + PPi <-> ATP + CoA + nonadecylic acid | endoplasmic reticulum | 6.2.1.3 | ACSL4 or ACSL3 or SLC27A2 or ACSL1 or ACSL6 or ACSL5 | -
Long-Chain-Fatty-Acid Coenzyme A Ligase | AMP + eicosanoyl-CoA + PPi <-> ATP + CoA + eicosanoate | endoplasmic reticulum | 6.2.1.3 | ACSL4 or ACSL3 or SLC27A2 or ACSL1 or ACSL6 or ACSL5 | -
Long-Chain-Fatty-Acid Coenzyme A Ligase | (11Z)-eicosenoyl-CoA + AMP + PPi <-> ATP + cis-gondoic acid + CoA | endoplasmic reticulum | 6.2.1.3 | ACSL4 or ACSL3 or SLC27A2 or ACSL1 or ACSL6 or ACSL5 | -
Long-Chain-Fatty-Acid Coenzyme A Ligase | (13Z)-eicosenoic acid + ATP + CoA <-> (13Z)-eicosenoyl-CoA + AMP + PPi | endoplasmic reticulum | 6.2.1.3 | ACSL4 or ACSL3 or SLC27A2 or ACSL1 or ACSL6 or ACSL5 | -
Long-Chain-Fatty-Acid Coenzyme A Ligase | 9-eicosenoic acid + ATP + CoA <-> 9-eicosenoyl-CoA + AMP + PPi | endoplasmic reticulum | 6.2.1.3 | ACSL4 or ACSL3 or SLC27A2 or ACSL1 or ACSL6 or ACSL5 | -
Long-Chain-Fatty-Acid Coenzyme A Ligase | (8Z,11Z)-eicosadienoyl-CoA + AMP + PPi <-> 8,11-eicosadienoic acid + ATP + CoA | endoplasmic reticulum | 6.2.1.3 | ACSL4 or ACSL3 or SLC27A2 or ACSL1 or ACSL6 or ACSL5 | -
Long-Chain-Fatty-Acid Coenzyme A Ligase | (5Z,8Z,11Z)-eicosatrienoyl-CoA + AMP + PPi <-> ATP + CoA + mead acid | endoplasmic reticulum | 6.2.1.3 | ACSL4 or ACSL3 or SLC27A2 or ACSL1 or ACSL6 or ACSL5 | -
Long-Chain-Fatty-Acid Coenzyme A Ligase | AMP + heneicosanoyl-CoA + PPi <-> ATP + CoA + henicosanoic acid | endoplasmic reticulum | 6.2.1.3 | ACSL4 or ACSL3 or SLC27A2 or ACSL1 or ACSL6 or ACSL5 | -
Long-Chain-Fatty-Acid Coenzyme A Ligase | AMP + docosanoyl-CoA + PPi <-> ATP + behenic acid + CoA | endoplasmic reticulum | 6.2.1.3 | ACSL4 or ACSL3 or SLC27A2 or ACSL1 or ACSL6 or ACSL5 | -
Long-Chain-Fatty-Acid Coenzyme A Ligase | (13Z)-docosenoyl-CoA + AMP + PPi <-> ATP + cis-erucic acid + CoA | endoplasmic reticulum | 6.2.1.3 | ACSL4 or ACSL3 or SLC27A2 or ACSL1 or ACSL6 or ACSL5 | -
Long-Chain-Fatty-Acid Coenzyme A Ligase | (11Z)-docosenoyl-CoA + AMP + PPi <-> ATP + cis-cetoleic acid + CoA | endoplasmic reticulum | 6.2.1.3 | ACSL4 or ACSL3 or SLC27A2 or ACSL1 or ACSL6 or ACSL5 | -
Long-Chain-Fatty-Acid Coenzyme A Ligase | AMP + PPi + tricosanoyl-CoA <-> ATP + CoA + tricosanoic acid | endoplasmic reticulum | 6.2.1.3 | ACSL4 or ACSL3 or SLC27A2 or ACSL1 or ACSL6 or ACSL5 | -
Long-Chain-Fatty-Acid Coenzyme A Ligase | AMP + PPi + tetracosanoyl-CoA <-> ATP + CoA + lignocerate | endoplasmic reticulum | 6.2.1.3 | ACSL4 or ACSL3 or SLC27A2 or ACSL1 or ACSL6 or ACSL5 | -
Long-Chain-Fatty-Acid Coenzyme A Ligase | (15Z)-tetracosenoyl-CoA + AMP + PPi <-> ATP + CoA + nervonic acid | endoplasmic reticulum | 6.2.1.3 | ACSL4 or ACSL3 or SLC27A2 or ACSL1 or ACSL6 or ACSL5 | -
Long-Chain-Fatty-Acid Coenzyme A Ligase | AMP + hexacosanoyl-CoA + PPi <-> ATP + cerotic acid + CoA | endoplasmic reticulum | 6.2.1.3 | ACSL4 or ACSL3 or SLC27A2 or ACSL1 or ACSL6 or ACSL5 | -
Long-Chain-Fatty-Acid Coenzyme A Ligase | AMP + hexacosenoyl-CoA + PPi <-> ATP + CoA + ximenic acid | endoplasmic reticulum | 6.2.1.3 | ACSL4 or ACSL3 or SLC27A2 or ACSL1 or ACSL6 or ACSL5 | -
HMR_2981 | AMP + linolenoyl-CoA + PPi <-> ATP + CoA + linolenate | endoplasmic reticulum | 6.2.1.3 | ACSL4 or ACSL3 or SLC27A2 or ACSL1 or ACSL6 or ACSL5 | -
Long-Chain-Fatty-Acid Coenzyme A Ligase | (6Z,9Z,12Z,15Z)-octadecatetraenoyl-CoA + AMP + PPi <-> ATP + CoA + stearidonic acid | endoplasmic reticulum | 6.2.1.3 | ACSL4 or ACSL3 or SLC27A2 or ACSL1 or ACSL6 or ACSL5 | -
Long-Chain-Fatty-Acid Coenzyme A Ligase | (8Z,11Z,14Z,17Z)-eicosatetraenoyl-CoA + AMP + PPi <-> ATP + CoA + omega-3-arachidonic acid | endoplasmic reticulum | 6.2.1.3 | ACSL4 or ACSL3 or SLC27A2 or ACSL1 or ACSL6 or ACSL5 | -
HMR_2984 | (5Z,8Z,11Z,14Z,17Z)-eicosapentaenoyl-CoA + AMP + PPi <-> ATP + CoA + EPA | endoplasmic reticulum | 6.2.1.3 | ACSL4 or ACSL3 or SLC27A2 or ACSL1 or ACSL6 or ACSL5 | -
Long-Chain-Fatty-Acid Coenzyme A Ligase | (7Z,10Z,13Z,16Z,19Z)-docosapentaenoyl-CoA + AMP + PPi <-> ATP + CoA + DPA | endoplasmic reticulum | 6.2.1.3 | ACSL4 or ACSL3 or SLC27A2 or ACSL1 or ACSL6 or ACSL5 | -
Long-Chain-Fatty-Acid Coenzyme A Ligase | (9Z,12Z,15Z,18Z,21Z)-TPA + ATP + CoA <-> (9Z,12Z,15Z,18Z,21Z)-tetracosapentaenoyl-CoA + AMP + PPi | endoplasmic reticulum | 6.2.1.3 | ACSL4 or ACSL3 or SLC27A2 or ACSL1 or ACSL6 or ACSL5 | -
HMR_2987 | (6Z,9Z,12Z,15Z,18Z,21Z)-THA + ATP + CoA <-> (6Z,9Z,12Z,15Z,18Z,21Z)-tetracosahexaenoyl-CoA + AMP + PPi | endoplasmic reticulum | 6.2.1.3 | ACSL4 or ACSL3 or SLC27A2 or ACSL1 or ACSL6 or ACSL5 | -
Long-Chain-Fatty-Acid Coenzyme A Ligase | (4Z,7Z,10Z,13Z,16Z,19Z)-docosahexaenoyl-CoA + AMP + PPi <-> ATP + CoA + DHA | endoplasmic reticulum | 6.2.1.3 | ACSL4 or ACSL3 or SLC27A2 or ACSL1 or ACSL6 or ACSL5 | -
Long-Chain-Fatty-Acid Coenzyme A Ligase | (11Z,14Z,17Z)-eicosatrienoic acid + ATP + CoA <-> (11Z,14Z,17Z)-eicosatrienoyl-CoA + AMP + PPi | endoplasmic reticulum | 6.2.1.3 | ACSL4 or ACSL3 or SLC27A2 or ACSL1 or ACSL6 or ACSL5 | -
Long-Chain-Fatty-Acid Coenzyme A Ligase | 13,16,19-docosatrienoic acid + ATP + CoA <-> 13,16,19-docosatrienoyl-CoA + AMP + PPi | endoplasmic reticulum | 6.2.1.3 | ACSL4 or ACSL3 or SLC27A2 or ACSL1 or ACSL6 or ACSL5 | -
HMR_2991 | AMP + linoleoyl-CoA + PPi <-> ATP + CoA + linoleate | endoplasmic reticulum | 6.2.1.3 | ACSL4 or ACSL3 or SLC27A2 or ACSL1 or ACSL6 or ACSL5 | -
HMR_2992 | AMP + gamma-linolenoyl-CoA + PPi <-> ATP + CoA + gamma-linolenate | endoplasmic reticulum | 6.2.1.3 | ACSL4 or ACSL3 or SLC27A2 or ACSL1 or ACSL6 or ACSL5 | -
Long-Chain-Fatty-Acid Coenzyme A Ligase | AMP + dihomo-gamma-linolenoyl-CoA + PPi <-> ATP + CoA + dihomo-gamma-linolenate | endoplasmic reticulum | 6.2.1.3 | ACSL4 or ACSL3 or SLC27A2 or ACSL1 or ACSL6 or ACSL5 | -
HMR_2996 | AMP + arachidonyl-CoA + PPi <-> arachidonate + ATP + CoA | endoplasmic reticulum | 6.2.1.3 | ACSL4 or ACSL3 or SLC27A2 or ACSL1 or ACSL6 or ACSL5 | -
Long-Chain-Fatty-Acid Coenzyme A Ligase | (7Z,10Z,13Z,16Z)-docosatetraenoyl-CoA + AMP + PPi <-> adrenic acid + ATP + CoA | endoplasmic reticulum | 6.2.1.3 | ACSL4 or ACSL3 or SLC27A2 or ACSL1 or ACSL6 or ACSL5 | -
Long-Chain-Fatty-Acid Coenzyme A Ligase | (9Z,12Z,15Z,18Z)-TTA + ATP + CoA <-> (9Z,12Z,15Z,18Z)-tetracosatetraenoyl-CoA + AMP + PPi | endoplasmic reticulum | 6.2.1.3 | ACSL4 or ACSL3 or SLC27A2 or ACSL1 or ACSL6 or ACSL5 | -
HMR_3000 | (6Z,9Z,12Z,15Z,18Z)-TPA + ATP + CoA <-> (6Z,9Z,12Z,15Z,18Z)-tetracosapentaenoyl-CoA + AMP + PPi | endoplasmic reticulum | 6.2.1.3 | ACSL4 or ACSL3 or SLC27A2 or ACSL1 or ACSL6 or ACSL5 | -
Long-Chain-Fatty-Acid Coenzyme A Ligase | (4Z,7Z,10Z,13Z,16Z)-DPA + ATP + CoA <-> (4Z,7Z,10Z,13Z,16Z)-docosapentaenoyl-CoA + AMP + PPi | endoplasmic reticulum | 6.2.1.3 | ACSL4 or ACSL3 or SLC27A2 or ACSL1 or ACSL6 or ACSL5 | -
Long-Chain-Fatty-Acid Coenzyme A Ligase | (11Z,14Z)-eicosadienoic acid + ATP + CoA <-> (11Z,14Z)-eicosadienoyl-CoA + AMP + PPi | endoplasmic reticulum | 6.2.1.3 | ACSL4 or ACSL3 or SLC27A2 or ACSL1 or ACSL6 or ACSL5 | -
Long-Chain-Fatty-Acid Coenzyme A Ligase | (13Z,16Z)-docosadienoic acid + ATP + CoA <-> (13Z,16Z)-docosadienoyl-CoA + AMP + PPi | endoplasmic reticulum | 6.2.1.3 | ACSL4 or ACSL3 or SLC27A2 or ACSL1 or ACSL6 or ACSL5 | -

Genes: ACSL4, ACSL3, SLC27A2, ACSL1, ACSL6, ACSL5, ACOT2